FMN biosynthesis in Schistosoma bovis

Class: Cofactor biosynthesis. Proteins placed by automatic annotation (unreviewed entries).

Other members. Genes: DC041_0004983 (A0A430QF20)
